Organism: Cardamine hirsuta
Source: MapMan bin assignment (PLAZA 5.0)

Genes assigned to this bin (16):
CARHR021150, CARHR021160, CARHR036610, CARHR077710, CARHR085820, CARHR093320, CARHR108430, CARHR121640, CARHR128040, CARHR144040, CARHR175930, CARHR175940, CARHR195360, CARHR207490, CARHR243890, CARHR285700

MapMan bin: RNA biosynthesis > transcriptional regulation > Homeobox  transcription factor superfamily > transcription factor (WOX)
Identifier: 15.5.3.6
Parent bin: RNA biosynthesis > transcriptional regulation > Homeobox  transcription factor superfamily
